A KEGG organism pathway
Organism: Naasia aerilata (Prokaryotes > Bacteria > Actinomycetota > Naasia)
Derived from the reference map by orthology, which does not show that the pathway is active here.
Only part of this genome's gene assignments is listed here.

[Reactions]
dTDP-3-amino-3,6-dideoxy-D-glucose => dTDP-D-mycaminose. dTDP-3-amino-3,6-dideoxy-D-glucose + 2 S-Adenosyl-L-methionine <=> dTDP-D-mycaminose + 2 S-Adenosyl-L-homocysteine + 2 H+ (R06439, EC 2.1.1.235). Catalysed by dTDP-3-amino-3,6-dideoxy-alpha-D-glucopyranose N,N-dimethyltransferase: GCM126_00550.

This pathway is Polyketide sugar unit biosynthesis - Naasia aerilata.
KEGG pathway naei00523
Class: Metabolism > Metabolism of terpenoids and polyketides
